One subsystem of Gut microbiome atlas model msp_0992, a genome-scale metabolic model of unclassified Methanomassiliicoccaceae (metagenomic species pangenome msp_0992): 3 reactions.
The model file names no subsystems; reactions are grouped by the subsystem or pathway that their identifiers have in BiGG, VMH, KEGG or MetaCyc, so a group may be only a fragment of its pathway.

1. ATP:sulfate adenylyltransferase, EC 2.7.7.4
   ATP + Selenate <-> PPi + Adenylylselenate  (cytosol)

2. Selenocystathionine L-homocysteine-lyase (deaminating), EC 4.4.1.8
   H2O + Selenocystathionine -> NH3 + Pyruvate + Selenohomocysteine  (cytosol)

3. Hydrogen selenide:NADP+ oxidoreductase, EC 1.8.1.-
   3 NADPH + 3 H+ + Selenite -> 3 H2O + 3 NADP + Selenide  (cytosol)

Subsystem: Selenocompound metabolism